# Protein degradation > 26S proteasome > 20S core protease > beta-type subunits > beta type-7 component

Organism: Ostreococcus lucimarinus
Source: MapMan bin assignment (Mercator4 X4, Ensembl Plants 39)

Genes assigned to this bin (1):
- OSTLU_31764 (hypothetical protein)

Identifier: 19.2.1.2.7
Parent bin: Protein degradation > 26S proteasome > 20S core protease > beta-type subunits
